EMBL GEMs Algibacter pectinivorans DSM 25730: Glycolysis / Gluconeogenesis
Organism: Algibacter pectinivorans DSM 25730
19 reactions and 20 genes.
The model file names no subsystems; reactions are grouped by the subsystem or pathway that their identifiers have in BiGG, VMH, KEGG or MetaCyc, so a group may be only a fragment of its pathway.

- D-Glycerate 2-phosphate ⇌ H2O + Phosphoenolpyruvate in the cytosol. Enolase (EC 4.2.1.11), encoded by WP_092847707.1.
- ADP + H+ + Phosphoenolpyruvate → ATP + Pyruvate in the cytosol. Pyruvate kinase (EC 2.7.1.40), encoded by WP_092849599.1 or WP_092849607.1.
- D-Glucose 1-phosphate + H2O → D-Glucose + Phosphate in the periplasm. Glucose-1-phosphatase (EC 3.1.3.10), encoded by WP_092849479.1.
- D-Glucose 6-phosphate + H2O → D-Glucose + Phosphate in the cytosol. Glucose-6-phosphate phosphatase (EC 3.1.3.9), encoded by WP_092853077.1.
- GTP + Oxaloacetate → CO2 + GDP + Phosphoenolpyruvate in the cytosol. PEPCK re (EC 4.1.1.32), encoded by WP_092848259.1.
- D-Glucose 6-phosphate ⇌ D-Fructose 6-phosphate in the cytosol. Glucose-6-phosphate isomerase (EC 5.3.1.9), encoded by WP_092848930.1.
- ATP + D-Fructose 6-phosphate → ADP + D-Fructose 1,6-bisphosphate + H+ in the cytosol. Phosphofructokinase (EC 2.7.1.11), encoded by WP_092850426.1.
- D-Fructose 1,6-bisphosphate ⇌ Dihydroxyacetone phosphate + Glyceraldehyde 3-phosphate in the cytosol. Fructose-bisphosphate aldolase (EC 4.1.2.13), encoded by WP_092851402.1.
- Dihydroxyacetone phosphate ⇌ Glyceraldehyde 3-phosphate in the cytosol. Triose-phosphate isomerase (EC 5.3.1.1), encoded by WP_092849373.1 or WP_092852853.1.
- Glyceraldehyde 3-phosphate + NAD+ + Phosphate ⇌ 3-Phospho-D-glyceroyl phosphate + H+ + NADH in the cytosol. Glyceraldehyde-3-phosphate dehydrogenase (EC 1.2.1.59), encoded by WP_092850431.1 or WP_092851482.1 or WP_092852675.1.
- 3-Phospho-D-glyceroyl phosphate + H+ + NADPH → Glyceraldehyde 3-phosphate + NADP+ + Phosphate in the cytosol. Glyceraldehyde-3-phosphate dehydrogenase (NAD(P)+) (phosphorylating) (EC 1.2.1.59), encoded by WP_092851482.1.
- 3-Phospho-D-glycerate + ATP ⇌ 3-Phospho-D-glyceroyl phosphate + ADP in the cytosol. Phosphoglycerate kinase (EC 2.7.2.3), encoded by WP_092849373.1.
- D-Fructose 1,6-bisphosphate + H2O → D-Fructose 6-phosphate + Phosphate in the cytosol. Fructose-bisphosphatase (EC 3.1.3.11), encoded by WP_092849814.1.
- D-Glycerate 2-phosphate ⇌ 3-Phospho-D-glycerate in the cytosol. Phosphoglycerate mutase (EC 5.4.2.12), encoded by WP_092851447.1 or WP_092851738.1.
- Glycogen → Branching glycogen in the cytosol. 1,4-alpha-glucan branching enzyme (glycogen -> bglycogen) (EC 2.4.1.18), encoded by WP_092849475.1.
- Branching glycogen → Glycogen in the cytosol. Glycogen debranching enzyme (bglycogen -> glycogen) (EC 2.4.1.18), no gene assigned.
- Glycogen + Phosphate → D-Glucose 1-phosphate in the cytosol. Glycogen phosphorylase, encoded by WP_092849475.1.
- ATP + D-Glucose 1-phosphate + H+ → ADPglucose + Diphosphate in the cytosol. Glucose-1-phosphate adenylyltransferase (EC 2.7.7.27), encoded by WP_092849479.1.
- ADPglucose → ADP + Glycogen + H+ in the cytosol. Glycogen synthase (ADPGlc) (EC 2.4.1.21), encoded by WP_092848983.1 or WP_092853154.1.